Isopentenyl diphosphate biosynthesis via mevalonate pathway in Enterococcus florum

Class: Isoprenoid biosynthesis. Proteins placed by automatic annotation (unreviewed entries).

Other members. Genes: mvaK (NRIC_17120, A0A4P5PC09), mvk (NRIC_17100, A0A4V0WPG9)
